2026240.29 (emmamglass/ProbioticsAndWomensHealth): Exchange and demand reactions
Organism: Klebsiella quasivariicola
45 reactions.

Boundary reactions, extracellular, both ways: L-Phenylalanine; Thiamin; Mn2+; Cl-; Folate; Citrulline; BIOT; L-Tyrosine; Riboflavin; Nicotinamide; Fe2+; Isocitrate; L-Cysteine; Citrate; L-Tryptophan; Adenosine; K+; L-Leucine; Phosphate; Na+; Co2+; Choline; Oxaloacetate; L-Methionine; Deoxycytidine; Ca2+; Mg; L-Histidine; H+; H2O; L-Alanine; L-Arginine; L-Asparagine; L-Aspartate; L-Glutamine; L-Glutamate; Glycine; L-Isoleucine; L-Lysine; L-Proline; L-Serine; L-Threonine; L-Valine; D-Glucose.
Boundary reactions, cytosol, leaves the system: Biomass.